Alpha-ribazole biosynthesis in Gonium pectorale

Class: Nucleoside biosynthesis. Proteins placed by automatic annotation (unreviewed entries).

Sub-pathway: alpha-ribazole from 5,6-dimethylbenzimidazole
Step 1 of 2: nicotinate-nucleotide--dimethylbenzimidazole phosphoribosyltransferase (EC 2.4.2.21). Genes: GPECTOR_217g454 (A0A150FWU0)
  5,6-dimethylbenzimidazole + nicotinate beta-D-ribonucleotide = alpha-ribazole 5'-phosphate + nicotinate + H(+) [RHEA:11196]
